# alpha-Linolenic acid metabolism - Pseudomonas benzenivorans
KEGG pathway pbez00592
Organism: Pseudomonas benzenivorans (Prokaryotes > Bacteria > other Gammaproteobacteria > Pseudomonas)
Derived from the reference map by orthology, which does not show that the pathway is active here.
Only part of this genome's gene assignments is listed here.
Class: Metabolism > Lipid metabolism

Reactions
3-Oxo-OPC8-CoA => OPC6-CoA. OPC6-CoA + Acetyl-CoA <=> CoA + 3-Oxo-OPC8-CoA (R07891, EC 2.3.1.16). Catalysed by acetyl-CoA acyltransferase: fadA (SBP02_12905).
3-Oxo-OPC6-CoA => OPC4-CoA. OPC4-CoA + Acetyl-CoA <=> CoA + 3-Oxo-OPC6-CoA (R07895, EC 2.3.1.16). Catalysed by acetyl-CoA acyltransferase: fadA.
3-Oxo-OPC4-CoA => (+)-7-Isojasmonic acid CoA. (+)-7-Isojasmonic acid CoA + Acetyl-CoA <=> CoA + 3-Oxo-OPC4-CoA (R07899, EC 2.3.1.16). Catalysed by acetyl-CoA acyltransferase: fadA.
